cav1
Organism: Xenopus tropicalis

Ligands in cell-cell communication lists:
bsg: listed by ConnectomeDB2025; inferred from the human pair; PMID 15201341
igfbp5: listed by ConnectomeDB2025; inferred from the human pair; PMID 20345844
scube2: listed by ConnectomeDB2025; inferred from the human pair; PMID 19480626